# Ptgfr
Organism: Mus musculus (translated from human by orthology)
Evidence: text mining, prediction, high-throughput screens or automatic expansion of pathway diagrams; not curated as such by hand
Identifier: P43117
Protein name: Prostaglandin F2-alpha receptor

Text-mined or predicted regulation:
Esr1 (Estrogen receptor) induces transcription of Ptgfr [ExTRI, PAZAR, DoRothEA confidence D; PMID 8885246]
Nkx3-1 (Homeobox protein Nkx-3.1) induces transcription of Ptgfr [ExTRI; PMID 21594902]
Sp1 induces transcription of Ptgfr [ExTRI; PMID 7667284]
Usf1 (Upstream stimulatory factor 1) induces transcription of Ptgfr [ExTRI; PMID 15574421]
Transcription factors without a cited paper, each regulates transcription of Ptgfr: Cebpa, Ctcf, Egr1, Foxa1, Gata2, Tfap2c [PAZAR, DoRothEA confidence D]; Hes1 [ReMap, DoRothEA confidence D]